AGORA2 Coprococcus comes ERR1022290: Valine, leucine, and isoleucine metabolism
Organism: Coprococcus comes ERR1022290
23 reactions and 20 genes.

1. (R)-2,3-Dihydroxy-3-methylpentanoate:NADP+ oxidoreductase (23DHMPO), EC 1.1.1.86
   (R)-2,3-Dihydroxy-3-methylpentanoate + NADP+ <-> (R)-3-Hydroxy-3-methyl-2-oxopentanoate + H+ + NADPH  (cytosol)
   Genes: ERR1022290.contigs.RAST.CDS.2692

2. (S)-2-Aceto-2-hydroxybutanoate isomerase (2AHBUTI), EC 1.1.1.86, 5.4.99.3
   (S)-2-Aceto-2-hydroxybutanoate <-> (R)-3-Hydroxy-3-methyl-2-oxopentanoate  (cytosol)
   Genes: ERR1022290.contigs.RAST.CDS.2692

3. acyl-CoA dehydrogenase (Isobutiryl-CoA) (ACOADH2), EC 1.3.8.1
   2 isobutyryl-CoA(4-) + O2 -> 2 2-Methylprop-2-enoyl-CoA + 2 H2O  (cytosol)
   Genes: ERR1022290.contigs.RAST.CDS.2970

4. dihydroxy-acid dehydratase (2,3-dihydroxy-3-methylbutanoate) (DHAD1), EC 4.2.1.9
   (R)-2,3-Dihydroxy-3-methylbutanoate -> 3-methyl-2-oxobutanoate + H2O  (cytosol)
   Genes: ERR1022290.contigs.RAST.CDS.1165 or ERR1022290.contigs.RAST.CDS.2391

5. 3-methyl-2-oxobutanoate synthase (3MOBS), EC 2.3.3.13, 4.1.3.12
   3-Carboxy-3-hydroxy-4-methylpentanoate + CoA + H+ <-> 3-methyl-2-oxobutanoate + Acetyl-CoA + H2O  (cytosol)
   Genes: ERR1022290.contigs.RAST.CDS.2823 or ERR1022290.contigs.RAST.CDS.3135 or ERR1022290.contigs.RAST.CDS.1186

6. Valine Transaminase (VALTA), EC 2.6.1.42, 2.6.1.6
   2-Oxoglutarate + L-valine <-> 3-methyl-2-oxobutanoate + L-glutamate  (cytosol)
   Genes: ERR1022290.contigs.RAST.CDS.1323

7. Isoleucine Transaminase (ILETA), EC 2.6.1.42
   2-Oxoglutarate + L-isoleucine <-> 3-methyl-2-oxopentanoate + L-glutamate  (cytosol)
   Genes: ERR1022290.contigs.RAST.CDS.1323

8. 2-oxoisovalerate dehydrogenase (acylating; 3-methyl-2-oxopentanoate) (OIVD3), EC 1.2.1.25
   3-methyl-2-oxopentanoate + CoA + NAD+ -> 2-methylbutanoyl-CoA(4-) + CO2 + NADH  (cytosol)

9. (S)-2-methylbutanoyl-CoA:oxygen 2,3-oxidoreductase (ACOAD20), EC 1.3.8.1
   2 2-methylbutanoyl-CoA(4-) + O2 -> 2 2-methylcrotonoyl-CoA(4-) + 2 H2O  (cytosol)
   Genes: ERR1022290.contigs.RAST.CDS.2970

10. Leucine Transaminase (LEUTA), EC 2.6.1.42, 2.6.1.6, 2.6.1.67
   2-Oxoglutarate + L-leucine <-> 4-methyl-2-oxopentanoate + L-glutamate  (cytosol)
   Genes: ERR1022290.contigs.RAST.CDS.1323

11. 2-oxoisovalerate dehydrogenase (acylating; 4-methyl-2-oxopentaoate) (OIVD1r), EC 1.2.1.25
   4-methyl-2-oxopentanoate + CoA + NAD+ <-> CO2 + Isovaleryl-CoA + NADH  (cytosol)

12. Dihydroxy-acid dehydratase (2,3-dihydroxy-3-methylpentanoate) (DHAD2), EC 4.2.1.9
   (R)-2,3-Dihydroxy-3-methylpentanoate -> 3-methyl-2-oxopentanoate + H2O  (cytosol)
   Genes: ERR1022290.contigs.RAST.CDS.2391 or ERR1022290.contigs.RAST.CDS.1165

13. 3 hydroxyisobutyrate dehydrogenase (HIBD), EC 1.1.1.31
   3-hydroxy-2-methylpropanoate + NAD+ -> 2-methyl-3-oxopropanoate + H+ + NADH  (cytosol)
   Genes: ERR1022290.contigs.RAST.CDS.2971

14. 3-isopropylmalate dehydrogenase (EC 1.1.1.85) (IPMDr)
   3-Carboxy-2-hydroxy-4-methylpentanoate + NAD+ <-> 3-Carboxy-4-methyl-2-oxopentanoate + H+ + NADH  (cytosol)
   Genes: ERR1022290.contigs.RAST.CDS.2392

15. 3-isopropylmalate dehydratase (IPPMIa), EC 4.2.1.33
   3-Carboxy-2-hydroxy-4-methylpentanoate <-> 2-Isopropylmaleate + H2O  (cytosol)
   Genes: (ERR1022290.contigs.RAST.CDS.1116 or ERR1022290.contigs.RAST.CDS.1114) or (ERR1022290.contigs.RAST.CDS.1115 or ERR1022290.contigs.RAST.CDS.1117) or ((ERR1022290.contigs.RAST.CDS.1117 or ERR1022290.contigs.RAST.CDS.1115) and (ERR1022290.contigs.RAST.CDS.1114 or ERR1022290.contigs.RAST.CDS.1116))

16. 2-isopropylmalate hydratase (IPPMIb), EC 4.2.1.33
   2-Isopropylmaleate + H2O <-> 3-Carboxy-3-hydroxy-4-methylpentanoate  (cytosol)
   Genes: (ERR1022290.contigs.RAST.CDS.1114 or ERR1022290.contigs.RAST.CDS.1116) or (ERR1022290.contigs.RAST.CDS.1115 or ERR1022290.contigs.RAST.CDS.1117) or ((ERR1022290.contigs.RAST.CDS.1117 or ERR1022290.contigs.RAST.CDS.1115) and (ERR1022290.contigs.RAST.CDS.1114 or ERR1022290.contigs.RAST.CDS.1116))

17. ketol-acid reductoisomerase (2,3-dihydroxy-3-methylbutanoate) (KARA1), EC 1.1.1.86
   (R)-2,3-Dihydroxy-3-methylbutanoate + NADP+ <-> (S)-2-Acetolactate + H+ + NADPH  (cytosol)
   Genes: ERR1022290.contigs.RAST.CDS.2692

18. 2-Acetolactate pyruvate-lyase (carboxylating) (ACLS_b), EC 2.2.1.6
   (S)-2-Acetolactate + Thiamine diphosphate <-> Hydroxy ethyl Thiamin diphosphate + Pyruvate  (cytosol)
   Genes: (ERR1022290.contigs.RAST.CDS.2691 or ERR1022290.contigs.RAST.CDS.1324) and (ERR1022290.contigs.RAST.CDS.1325 or ERR1022290.contigs.RAST.CDS.2390)

19. (S)-2-Aceto-2-hydroxybutanoate pyruvate-lyase (carboxylating) (ACHBPL), EC 2.2.1.6
   2-Oxobutanoate + Hydroxy ethyl Thiamin diphosphate <-> (S)-2-Aceto-2-hydroxybutanoate + Thiamine diphosphate  (cytosol)
   Genes: (ERR1022290.contigs.RAST.CDS.1325 or ERR1022290.contigs.RAST.CDS.2390) and (ERR1022290.contigs.RAST.CDS.1324 or ERR1022290.contigs.RAST.CDS.2691)

20. pyruvatethiamin diphosphate acetaldehydetransferase (ACLS_a), EC 2.2.1.6
   H+ + Pyruvate + Thiamine diphosphate -> CO2 + Hydroxy ethyl Thiamin diphosphate  (cytosol)
   Genes: (ERR1022290.contigs.RAST.CDS.2390 or ERR1022290.contigs.RAST.CDS.1325) and (ERR1022290.contigs.RAST.CDS.2691 or ERR1022290.contigs.RAST.CDS.1324)

21. (S)-2-Acetolactate isomerase (ALACI), EC 5.4.99.3, 1.1.1.86
   (S)-2-Acetolactate <-> 2-Oxo-3-hydroxyisovalerate  (cytosol)
   Genes: ERR1022290.contigs.RAST.CDS.2692

22. ketol-acid reductoisomerase (2,3-dihydroxy-3-methylbutanoate) (KARA3), EC 1.1.1.86
   (R)-2,3-Dihydroxy-3-methylbutanoate + NADP+ <-> 2-Oxo-3-hydroxyisovalerate + H+ + NADPH  (cytosol)
   Genes: ERR1022290.contigs.RAST.CDS.2692

23. 2-Methylacetyl-CoA thiolase (MACCOAT), EC 2.3.1.16
   2-methylacetoacetyl-CoA(4-) + CoA -> Acetyl-CoA + Propanoyl-CoA  (cytosol)
   Genes: ERR1022290.contigs.RAST.CDS.2976 or ERR1022290.contigs.RAST.CDS.2973

Genes: ERR1022290.contigs.RAST.CDS.2692, ERR1022290.contigs.RAST.CDS.2823, ERR1022290.contigs.RAST.CDS.3135, ERR1022290.contigs.RAST.CDS.1186, ERR1022290.contigs.RAST.CDS.1325, ERR1022290.contigs.RAST.CDS.2390, ERR1022290.contigs.RAST.CDS.1324, ERR1022290.contigs.RAST.CDS.2691, ERR1022290.contigs.RAST.CDS.2970, ERR1022290.contigs.RAST.CDS.1165, ERR1022290.contigs.RAST.CDS.2391, ERR1022290.contigs.RAST.CDS.2971, ERR1022290.contigs.RAST.CDS.1323, ERR1022290.contigs.RAST.CDS.2392, ERR1022290.contigs.RAST.CDS.1116, ERR1022290.contigs.RAST.CDS.1114, ERR1022290.contigs.RAST.CDS.1115, ERR1022290.contigs.RAST.CDS.1117, ERR1022290.contigs.RAST.CDS.2976, ERR1022290.contigs.RAST.CDS.2973